Phagosome - Oryzias melastigma (Indian medaka)
KEGG pathway oml04145
Organism: Oryzias melastigma (Indian medaka) (Eukaryotes > Animals > Fishes > other Teleostei)
Derived from the reference map by orthology, which does not show that the pathway is active here.
Class: Cellular Processes > Transport and catabolism

Interactions and regulation (reference wiring, genes placed by orthology):
The complex of eea1 + rab5ab group (rab5ab, rab5aa, rab5b, rab5c) binds pik3c3.
The complex of dync1h1 group (dync1h1, dync2h1, dync1i2a, dync1i1a, dync1li2, dync1li1, 112147348 [DYNC1I]) + rab7a group (rab7a, 112140944 [RAB7A], 112144682 [RAB7A], si:dkey-13a21.4) + rilp binds the complex of tuba5 group (tuba5, 112142558 [TUBA], 112155014 [TUBA], 112155015 [TUBA], 112155016 [TUBA], 112156610 [TUBA], 112158698 [TUBA], 112158699 [TUBA], 112159616 [TUBA], 112162222 [TUBA]) + tubb5 group (tubb5, tubb4bl, tubb6, 112140083 [TUBB], 112145667 [TUBB], 112145739 [TUBB], 112146473 [TUBB], 112147666 [TUBB], 112148144 [TUBB]).
tuba5 group binds tubb5 group.

Genes:
pik3c3 (112155756): phosphatidylinositol 3-kinase catalytic subunit type 3 isoform X2 [K00914; EC 2.7.1.137]
pikfyve (112137974): 1-phosphatidylinositol 3-phosphate 5-kinase isoform X5 [K00921; EC 2.7.1.150]
pik3cb (112136442): phosphatidylinositol 4,5-bisphosphate 3-kinase catalytic subunit beta isoform [K00922; EC 2.7.1.153]
112147412: phosphatidylinositol 4,5-bisphosphate 3-kinase catalytic subunit alpha isoform [K00922; EC 2.7.1.153]
112150459: phosphatidylinositol 4,5-bisphosphate 3-kinase catalytic subunit alpha isoform [K00922; EC 2.7.1.153]
pik3cd (112159170): phosphatidylinositol 4,5-bisphosphate 3-kinase catalytic subunit delta isoform isoform X3 [K00922; EC 2.7.1.153]
alpl (112144712): alkaline phosphatase, tissue-nonspecific isozyme [K01077; EC 3.1.3.1]
alp3 (112149589): alkaline phosphatase, tissue-nonspecific isozyme isoform X1 [K01077; EC 3.1.3.1]
alpi.1 (112150943): alkaline phosphatase, intestinal, tandem duplicate 1 [K01077; EC 3.1.3.1]
112150944: intestinal-type alkaline phosphatase 1 [K01077; EC 3.1.3.1]
ctsbb (112158204): cathepsin B [K01363; EC 3.4.22.1]
ctsba (112160419): cathepsin B [K01363; EC 3.4.22.1]
cts12 (112136992): cathepsin L1 [K01365; EC 3.4.22.15]
ctsl.1 (112147924): cathepsin L.1 [K01365; EC 3.4.22.15]
ctsla (112148180): cathepsin La [K01365; EC 3.4.22.15]
ctss2.1 (112136685): cathepsin S, ortholog2, tandem duplicate 1 [K01368; EC 3.4.22.27]
112137547: cathepsin S isoform X1 [K01368; EC 3.4.22.27]
ctsk (112136686): cathepsin K [K01371; EC 3.4.22.38]
112137541: cathepsin K [K01371; EC 3.4.22.38]
ctsd (112141981): cathepsin D isoform X1 [K01379; EC 3.4.23.5]
napsa (112146263): napsin-A [K01379; EC 3.4.23.5]
mmp9 (112159032): matrix metalloproteinase-9 [K01403; EC 3.4.24.35]
dnm3b (112147106): dynamin-3 [K01528; EC 3.6.5.5]
112160045: dynamin-1 isoform X1 [K01528; EC 3.6.5.5]
dnm1a (112162872): dynamin-1a isoform X1 [K01528; EC 3.6.5.5]
atp6v1h (112147534): V-type H+-transporting ATPase subunit H [K02144]
112142898: V-type proton ATPase catalytic subunit A [K02145; EC 7.1.2.2]
atp6v1ab (112151199): V-type proton ATPase catalytic subunit A [K02145; EC 7.1.2.2]
atp6v0d1 (112140178): V-type H+-transporting ATPase subunit d [K02146]
atp6v1b2a (112161558): V-type proton ATPase subunit B, kidney isoform [K02147]
atp6v1b2b (112162925): V-type proton ATPase subunit B, brain isoform [K02147]
atp6v1c1b (112137753): V-type H+-transporting ATPase subunit C [K02148]
atp6v1c1a (112156654): V-type H+-transporting ATPase subunit C [K02148]
atp6v1d (112157674): V-type H+-transporting ATPase subunit D [K02149]
atp6v1e1a (112152541): V-type H+-transporting ATPase subunit E [K02150]
atp6v1e1b (112158324): V-type H+-transporting ATPase subunit E [K02150]
atp6v1f (112157089): V-type H+-transporting ATPase subunit F [K02151]
atp6v1g1 (112162981): V-type H+-transporting ATPase subunit G [K02152]
atp6v0e1 (112153398): V-type H+-transporting ATPase subunit e [K02153]
atp6v0e2 (112157408): V-type H+-transporting ATPase subunit e [K02153]
atp6v0a1a (112146940): V-type proton ATPase 116 kDa subunit a isoform X1 [K02154]
atp6v0a2b (112148620): V-type proton ATPase 116 kDa subunit a [K02154]
tcirg1b (112153297): V-type proton ATPase 116 kDa subunit a3 isoform X1 [K02154]
atp6v0a1b (112162330): V-type proton ATPase 116 kDa subunit a1 isoform X1 [K02154]
atp6v0a2a (112163216): V-type proton ATPase 116 kDa subunit a2 isoform X2 [K02154]
atp6v0ca (112146101): V-type H+-transporting ATPase 16kDa proteolipid subunit [K02155]
atp6v0cb (112154019): V-type H+-transporting ATPase 16kDa proteolipid subunit [K02155]
112138447: phosphatidylinositol 3-kinase regulatory subunit alpha [K02649]
112147562: phosphatidylinositol 3-kinase regulatory subunit gamma [K02649]
pik3r3b (112150193): phosphoinositide-3-kinase, regulatory subunit 3b (gamma) isoform X1 [K02649]
112150308: phosphatidylinositol 3-kinase regulatory subunit gamma isoform X1 [K02649]
pik3r1 (112163049): phosphatidylinositol 3-kinase regulatory subunit alpha [K02649]
atp6v0b (112147574): V-type H+-transporting ATPase 21kDa proteolipid subunit [K03661]
atp6ap1a (112144869): V-type H+-transporting ATPase S1 subunit [K03662]
112159430: V-type H+-transporting ATPase S1 subunit [K03662]
112137453: complement C3 isoform X1 [K03990]
112137454: complement C3 [K03990]
112137455: complement C3 [K03990]
112137456: complement C3 isoform X1 [K03990]
112146454: ras-related C3 botulinum toxin substrate 1 [K04392]
112146455: ras-related C3 botulinum toxin substrate 1 [K04392]
112154486: ras-related C3 botulinum toxin substrate 1 [K04392]
dctn1b (112145204): dynactin subunit 1 isoform X14 [K04648]
dctn1a (112155703): dynactin subunit 1 isoform X1 [K04648]
thbs3a (112136544): thrombospondin-3a isoform X1 [K04659]
thbs4a (112148514): thrombospondin-4a [K04659]
112150733: cartilage oligomeric matrix protein [K04659]
112154117: thrombospondin-2 isoform X3 [K04659]
thbs2a (112162114): thrombospondin-2 isoform X1 [K04659]
thbs4b (112163141): thrombospondin-4-B [K04659]
cftr (112139207): cystic fibrosis transmembrane conductance regulator isoform X1 [K05031; EC 5.6.1.6]
tlr1 (112153248): toll-like receptor 1 [K05398]
tap1 (112136733): antigen peptide transporter 1 [K05653; EC 7.4.2.14]
tap2t (112154648): antigen peptide transporter 2 [K05654; EC 7.4.2.14]
tap2a (112159448): antigen peptide transporter 2a isoform X2 [K05654; EC 7.4.2.14]
actb1 (112137204): actin, cytoplasmic 1 [K05692]
112138173: actin, cytoplasmic 2 [K05692]
actb2 (112146789): actin, cytoplasmic 2 [K05692]
itgb1a (112151397): integrin beta-1a isoform X1 [K05719]
syk (112139199): tyrosine-protein kinase SYK [K05855; EC 2.7.10.2]
112140450: tyrosine-protein kinase SYK [K05855; EC 2.7.10.2]
cd36 (112156612): platelet glycoprotein 4 [K06259]
112154082: integrin alpha-M isoform X1 [K06461]
112154083: integrin alpha-M [K06461]
itgb2 (112154917): integrin beta-2 [K06464]
112156230: low affinity immunoglobulin gamma Fc region receptor II [K06472]
itga2.2 (112148294): integrin alpha-2 [K06481]
112145770: integrin alpha-5 [K06484]
itga5 (112158870): integrin alpha-5 isoform X2 [K06484]
itgav (112154815): integrin alpha-V [K06487]
112146702: integrin beta-3 [K06493]
112154448: integrin beta-3 [K06493]
112154028: CD63 antigen [K06497]
cd63 (112158884): CD63 antigen [K06497]
112149588: high affinity immunoglobulin gamma Fc receptor I [K06498]
lamp2 (112153395): lysosome-associated membrane glycoprotein 2 isoform X2 [K06528]
lamp1b (112154841): lysosome-associated membrane glycoprotein 1b [K06528]
lamp1a (112160691): lysosome-associated membrane glycoprotein 1a [K06528]
mrc2 (112146395): C-type mannose receptor 2 [K06560]
112147390: macrophage mannose receptor 1 [K06560]
112147391: macrophage mannose receptor 1 [K06560]
mrc1a (112151170): macrophage mannose receptor 1 isoform X1 [K06560]
pla2r1 (112160430): secretory phospholipase A2 receptor [K06560]
112163004: macrophage mannose receptor 1 [K06560]
itgb5 (112140932): integrin beta-5 [K06588]
112138316: major histocompatibility complex class I-related gene protein-like [K06751]
112138328: major histocompatibility complex class I-related gene protein-like [K06751]
112138608: class I histocompatibility antigen, F10 alpha chain [K06751]
112138609: H-2 class I histocompatibility antigen, alpha chain [K06751]
112138610: H-2 class I histocompatibility antigen, Q10 alpha chain-like isoform X2 [K06751]
112139674: uncharacterized protein LOC112139674 [K06751]
112139742: BOLA class I histocompatibility antigen, alpha chain BL3-7-like [K06751]
112140061: BOLA class I histocompatibility antigen, alpha chain BL3-7 [K06751]
112140148: major histocompatibility complex class I-related gene protein [K06751]
112140149: major histocompatibility complex class I-related gene protein [K06751]
112140150: major histocompatibility complex class I-related gene protein isoform X1 [K06751]
112143896: class I histocompatibility antigen, F10 alpha chain [K06751]
112144752: major histocompatibility complex class I-related gene protein [K06751]
112144753: major histocompatibility complex class I-related gene protein [K06751]
112144757: BOLA class I histocompatibility antigen, alpha chain BL3-7 [K06751]
112161787: major histocompatibility complex class I-related gene protein isoform X1 [K06751]
112161846: major histocompatibility complex class I-related gene protein isoform X1 [K06751]
112161849: zinc-alpha-2-glycoprotein-like isoform X2 [K06751]
112161855: major histocompatibility complex class I-related gene protein isoform X2 [K06751]
112161861: major histocompatibility complex class I-related gene protein [K06751]
112161877: major histocompatibility complex class I-related gene protein-like [K06751]
112161885: major histocompatibility complex class I-related gene protein [K06751]
112161890: major histocompatibility complex class I-related gene protein [K06751]
112162437: H-2 class I histocompatibility antigen, L-D alpha chain isoform X1 [K06751]
112162438: class I histocompatibility antigen, F10 alpha chain isoform X1 [K06751]
112162561: H-2 class I histocompatibility antigen, alpha chain [K06751]
112162562: H-2 class I histocompatibility antigen, alpha chain isoform X1 [K06751]
112162565: class I histocompatibility antigen, F10 alpha chain isoform X1 [K06751]
112162566: class I histocompatibility antigen, F10 alpha chain [K06751]
112162568: H-2 class I histocompatibility antigen, L-D alpha chain-like [K06751]
112162569: H-2 class I histocompatibility antigen, Q7 alpha chain [K06751]
112162570: HLA class I histocompatibility antigen, B alpha chain [K06751]
112162571: H-2 class I histocompatibility antigen, alpha chain-like isoform X1 [K06751]
118597892: major histocompatibility complex class I-related gene protein-like [K06751]
112139695: H-2 class II histocompatibility antigen, E-S beta chain [K06752]
112144589: rano class II histocompatibility antigen, A beta chain [K06752]
112145229: RLA class II histocompatibility antigen, DP alpha-1 chain [K06752]
112145295: boLa class II histocompatibility antigen, DQB*0101 beta chain [K06752]
118598334: HLA class II histocompatibility antigen, DR alpha chain-like [K06752]
118599785: RLA class II histocompatibility antigen, DP alpha-1 chain-like [K06752]
sec61g (112151291): protein transport protein SEC61 subunit gamma and related proteins [K07342]
112142558: tubulin alpha-1C chain [K07374]
112155014: tubulin alpha chain [K07374]
112155015: tubulin alpha-1A chain-like [K07374]
112155016: tubulin alpha chain [K07374]
112156610: tubulin alpha-1C chain [K07374]
112158698: tubulin alpha-1C chain [K07374]
112158699: tubulin alpha-1B chain [K07374]
112159616: tubulin alpha-1B chain [K07374]
tuba5 (112159622): tubulin alpha 5 [K07374]
112162222: tubulin alpha chain isoform X1 [K07374]
112140083: tubulin beta-4A chain [K07375]
tubb5 (112143676): tubulin beta-5 chain [K07375]
112145667: tubulin beta-4B chain [K07375]
112145739: tubulin beta chain [K07375]
112146473: tubulin beta-4B chain [K07375]
tubb4bl (112146514): tubulin beta-4B chain [K07375]
112147666: tubulin beta-2A chain [K07375]
112148144: tubulin beta-1 chain [K07375]
tubb6 (112151642): tubulin beta-5 chain [K07375]
rac2 (112137136): Ras-related C3 botulinum toxin substrate 2 [K07860]
rab27a (112161240): Ras-related protein Rab-27A [K07885]
rab27b (112144155): ras-related protein Rab-27B isoform X2 [K07886]
112148410: ras-related protein Rab-27B [K07886]
rab5ab (112136549): RAB5A, member RAS oncogene family, b [K07887]
rab5aa (112162956): RAB5A, member RAS oncogene family, a [K07887]
rab5b (112137972): ras-related protein Rab-5B isoform X1 [K07888]
rab5c (112146764): ras-related protein Rab-5C [K07889]
112140944: ras-related protein Rab-7a-like [K07897; EC 3.6.5.2]
112144682: ras-related protein Rab-7a [K07897; EC 3.6.5.2]
rab7a (112158866): ras-related protein Rab-7a [K07897; EC 3.6.5.2]
si:dkey-13a21.4 (118598730): ras-related protein rab7 [K07897; EC 3.6.5.2]
cyba (112160324): cytochrome b-245, alpha polypeptide [K08009]
ncf2 (112151425): neutrophil cytosolic factor 2 [K08010]
ncf1 (112141148): neutrophil cytosolic factor 1 [K08011]
ncf4 (112137126): neutrophil cytosolic factor 4 [K08012]
canx (112137894): calnexin [K08054]
112136810: calreticulin [K08057]
calr3b (112147713): calreticulin 3b [K08057]
calr (112150092): calreticulin [K08057]
pik3r4 (112136496): LOW QUALITY PROTEIN: phosphoinositide 3-kinase regulatory subunit 4 [K08333; EC 2.7.11.1]
becn1 (112154311): beclin [K08334]
atg12 (112143222): ubiquitin-like protein ATG12 [K08336]
atg7 (112144668): ubiquitin-like modifier-activating enzyme ATG7 isoform X1 [K08337]
atg5 (112136536): autophagy-related protein 5 [K08339]
zgc:92606 (112143733): gamma-aminobutyric acid receptor-associated protein-like 1 [K08341]
gabarapl2 (112152173): gamma-aminobutyric acid receptor-associated protein-like 2 [K08341]
gabarapa (112156204): GABA(A) receptor-associated protein a [K08341]
atg4b (112136970): cysteine protease ATG4B [K08342; EC 3.4.22.-]
112147000: cysteine protease ATG4D [K08342; EC 3.4.22.-]
atg4c (112150247): cysteine protease ATG4C [K08342; EC 3.4.22.-]
atg4da (112157435): cysteine protease ATG4D [K08342; EC 3.4.22.-]
atg3 (112142015): ubiquitin-like-conjugating enzyme ATG3 [K08343]
stx7l (112158289): syntaxin-7 isoform X4 [K08488]
stx18 (112145663): syntaxin 18 [K08492]
112147696: synaptosomal-associated protein 23 isoform X1 [K08508]
vamp7 (112153750): vesicle-associated membrane protein 7 [K08515]
sec22bb (112136955): vesicle transport protein SEC22 [K08517]
sec22ba (112147242): vesicle transport protein SEC22 [K08517]
sec61b (112143392): protein transport protein SEC61 subunit beta [K09481]
112159403: protein transport protein SEC61 subunit beta [K09481]
m6pr (112143702): cation-dependent mannose-6-phosphate receptor [K10089]
tlr18 (112136553): toll-like receptor 18 isoform X2 [K10159]
112155905: toll-like receptor 2 isoform X2 [K10159]
112156495: toll-like receptor 2 [K10159]
112153396: toll-like receptor 1 isoform X1 [K10169]
dync1h1 (112143583): cytoplasmic dynein 1 heavy chain 1 isoform X1 [K10413]
dync2h1 (112149163): cytoplasmic dynein 2 heavy chain 1 [K10414]
112147348: dynein, cytoplasmic 1, intermediate chain 2a isoform X1 [K10415]
dync1i2a (112155005): dynein, cytoplasmic 1, intermediate chain 2a [K10415]
dync1i1a (112163508): cytoplasmic dynein 1 intermediate chain 1 isoform X4 [K10415]
dync1li2 (112160831): cytoplasmic dynein 1 light intermediate chain 2 isoform X1 [K10416]
dync1li1 (112161707): cytoplasmic dynein 1 light intermediate chain 1 [K10416]
dync2li1 (112161488): cytoplasmic dynein 2 light intermediate chain 1 [K10417]
dynll2b (112140746): dynein, light chain, LC8-type 2b [K10418]
dynll1 (112148079): dynein light chain 1, cytoplasmic [K10418]
dynll2a (112149863): dynein, light chain, LC8-type 2a [K10418]
dynlrb1 (112145236): dynein light chain roadblock-type 1 isoform X1 [K10419]
112154735: dynein light chain Tctex-type 3 [K10420]
112156832: dynein light chain Tctex-type 1 isoform X1 [K10420]
dctn2 (112144741): dynactin subunit 2 isoform X1 [K10424]
dctn3 (112136537): dynactin subunit 3 [K10425]
dctn4 (112153078): dynactin subunit 4 isoform X1 [K10426]
dctn5 (112146364): dynactin subunit 5 [K10427]
112155647: dynactin subunit 6 [K10428]
112157174: dynactin subunit 6 isoform X1 [K10428]
map1lc3c (112143529): microtubule-associated proteins 1A/1B light chain 3C isoform X2 [K10435]
map1lc3a (112144523): microtubule-associated proteins 1A/1B light chain 3A [K10435]
map1lc3b (112152762): microtubule-associated proteins 1A/1B light chain 3B [K10435]
map1lc3cl (112153285): microtubule-associated proteins 1A/1B light chain 3C [K10435]
112139973: protein transport protein Sec61 subunit alpha-like 1 [K10956]
112136836: aminopeptidase N [K11140; EC 3.4.11.2]
anpepb.1 (112151869): alanyl (membrane) aminopeptidase b [K11140; EC 3.4.11.2]
112151871: aminopeptidase N [K11140; EC 3.4.11.2]
112161285: aminopeptidase N [K11140; EC 3.4.11.2]
112161286: aminopeptidase Ey [K11140; EC 3.4.11.2]
118597864: aminopeptidase Ey-like [K11140; EC 3.4.11.2]
hgs (112146346): hepatocyte growth factor-regulated tyrosine kinase substrate isoform X1 [K12182]
eea1 (112152206): early endosome antigen 1 [K12478]
nos1 (112148312): nitric oxide synthase, brain isoform X1 [K13240; EC 1.14.13.39]
stx4 (112154524): syntaxin-4 [K13502]
vamp2 (112143000): vesicle-associated membrane protein 2 [K13504]
112160545: vesicle-associated membrane protein 2 [K13504]
vamp3 (112145426): vesicle-associated membrane protein 3 [K13505]
112137700: syntaxin-12 [K13813]
coro1a (112146304): coronin-1A [K13882]
rilp (112149533): Rab-interacting lysosomal protein [K13883]
marco (112155514): macrophage receptor with collagenous structure [K13884]
scarb1 (112162857): scavenger receptor class B member 1 isoform X2 [K13885]
lyz (112144160): lysozyme C [K13915; EC 3.2.1.17]
actr1b (112162934): actin related protein 1, centractin [K16575]
actr10 (112158279): actin-related protein 10 [K16576]
112147575: thrombospondin-1 [K16857]
112158403: thrombospondin-1 [K16857]
atg16l1 (112149278): autophagy-related protein 16-1 [K17890]
rubcn (112150388): run domain Beclin-1 interacting and cysteine-rich containing protein [K19330]
rabgef1 (112141811): Rab5 GDP/GTP exchange factor [K20131]
112148531: Rab5 GDP/GTP exchange factor [K20131]
rabgef1l (112149869): Rab5 GDP/GTP exchange factor [K20131]
vps11 (112138996): vacuolar protein sorting-associated protein 11 homolog isoform X1 [K20179]
vps16 (112142209): vacuolar protein sorting-associated protein 16 homolog isoform X1 [K20180]
vps18 (112158425): vacuolar protein sorting-associated protein 18 homolog [K20181]
vps33a (112148820): vacuolar protein sorting-associated protein 33A [K20182]
vps39 (112144221): vam6/Vps39-like protein isoform X1 [K20183]
vps41 (112151299): vacuolar protein sorting-associated protein 41 homolog isoform X1 [K20184]
mon1a (112145340): vacuolar fusion protein MON1 [K20195]
mon1bb (112145625): vacuolar fusion protein MON1 [K20195]
112149276: autophagy-related protein 16-2 [K20868]
uvrag (112142689): UV radiation resistance-associated gene protein [K21249]
cybb (112156765): cytochrome b-245 heavy chain [K21421; EC 1.-.-.-]
hvcn1 (112138546): voltage-gated hydrogen channel 1 [K22644]
112145516: dynamin-2 isoform X1 [K23484; EC 3.6.5.5]
dnm2a (112146673): dynamin-3 isoform X2 [K23484; EC 3.6.5.5]
112145184: bactericidal permeability-increasing protein [K25374]
bpifcl (112158814): bactericidal permeability-increasing protein [K25374]
ccz1 (112154519): vacuolar fusion protein CCZ1, animal type [K27045]
gapvd1 (112148485): GTPase-activating protein and VPS9 domain-containing protein 1 [K27566]
